Organism: Citrus sinensis. PlantSEED functional roles with their genes and reactions; genes were assigned by protein similarity to curated Arabidopsis enzymes.

Inositol-1-phosphate synthase (EC 5.5.1.4)
  genes: orange1.1g010460m
  alpha-D-Glucose 6-phosphate => Inositol 3-phosphate
Inositol-1-monophosphatase (EC 3.1.3.25)
  genes: orange1.1g021904m
  H2O + Inositol 3-phosphate => Phosphate + L-Inositol
CDP-diacylglycerol--inositol 3-phosphatidyltransferase (EC 2.7.8.11)
  genes: orange1.1g029413m, orange1.1g036549m, orange1.1g027414m, orange1.1g040928m, orange1.1g026966m, orange1.1g034813m
  L-Inositol + CDPDIACYLGLYCEROL <=> CMP + H+ + L-1-phosphatidyl-inositols
Phosphatidylinositol 3-kinase (EC 2.7.1.137)
  genes: orange1.1g003462m
  ATP + L-1-phosphatidyl-inositols <=> ADP + H+ + CPD-177
Phosphatidylinositol 4-kinase alpha (EC 2.7.1.67)
  genes: orange1.1g000157m
  ATP + L-1-phosphatidyl-inositols <=> ADP + H+ + CPD-1108
Phosphatidylinositol 4-kinase beta (EC 2.7.1.67)
  genes: orange1.1g045995m
  ATP + L-1-phosphatidyl-inositols <=> ADP + H+ + CPD-1108
Phophatidylinositol-4-phosphate 5-kinase (EC 2.7.1.68)
  genes: orange1.1g005122m, orange1.1g022452m, orange1.1g036502m, orange1.1g004035m, orange1.1g040534m, orange1.1g038683m, orange1.1g007182m
  ATP + CPD-1108 <=> ADP + H+ + PHOSPHATIDYL-MYO-INOSITOL-45-BISPHOSPHA

PlantSEED subsystem: Phosphoinositides biosynthesis.
Class: Lipids
MetaCyc pathways covered: myo-inositol biosynthesis; 3-phosphoinositide biosynthesis